Protein glycosylation in Streptomyces antimycoticus

Class: Protein modification. Proteins placed by automatic annotation (unreviewed entries).

Other members. Genes: SANT12839_058270 (A0A4D4K7P4)
